Lysine degradation - Nitrosomonas stercoris
KEGG pathway nst00310
Organism: Nitrosomonas stercoris (Prokaryotes > Bacteria > Betaproteobacteria > Nitrosomonas)
Derived from the reference map by orthology, which does not show that the pathway is active here.
Class: Metabolism > Amino acid metabolism

## Reactions
  5-Oxopentanoate <=> Glutarate. 5-Oxopentanoate + NAD+ + H2O <=> Glutarate + NADH + H+ (R02401, EC 1.2.1.20). Catalysed by succinate-semialdehyde dehydrogenase / glutarate-semialdehyde dehydrogenase: Nstercoris_00361.
  Acetoacetyl-CoA => Acetyl-CoA. 2 Acetyl-CoA <=> CoA + Acetoacetyl-CoA (R00238, EC 2.3.1.9). Catalysed by acetyl-CoA C-acetyltransferase: Nstercoris_01833.
  [Dihydrolipoyllysine-residue succinyltransferase] S-glutaryldihydrolipoyllysine => Glutaryl-CoA. Glutaryl-CoA + Enzyme N6-(dihydrolipoyl)lysine <=> CoA + [Dihydrolipoyllysine-residue succinyltransferase] S-glutaryldihydrolipoyllysine (R02571, EC 2.3.1.61). Catalysed by 2-oxoglutarate dehydrogenase E2 component (dihydrolipoamide succinyltransferase): Nstercoris_02248.
  Enzyme N6-(dihydrolipoyl)lysine => Enzyme N6-(lipoyl)lysine. Enzyme N6-(dihydrolipoyl)lysine + NAD+ <=> Enzyme N6-(lipoyl)lysine + NADH + H+ (R07618, EC 1.8.1.4). Catalysed by dihydrolipoyl dehydrogenase: Nstercoris_00038, Nstercoris_02032, Nstercoris_02203.
  D-Lysine <=> 6-Amino-2-oxohexanoate. D-Lysine + 2-Oxo acid <=> 6-Amino-2-oxohexanoate + D-Amino acid (R02851, EC 2.6.1.21). Catalysed by D-alanine transaminase: Nstercoris_01694.
